Phosphatidylcholine biosynthesis in Drosophila mojavensis

Class: Phospholipid metabolism. Proteins placed by automatic annotation (unreviewed entries).

Other members. Genes: Dmoj\GI13279 (Dmoj_GI13279, B4KW97)
